Fatty acid beta-oxidation in Sphingorhabdus contaminans

Class: Lipid metabolism. Proteins placed by automatic annotation (unreviewed entries).

Member: 3-hydroxyacyl-CoA dehydrogenase (EC 1.1.1.35). Genes: FOM92_11025 (A0A553WAJ9), FOM92_14615 (A0A553WDA6), FOM92_05935 (A0A553WJN1)
  a (3S)-3-hydroxyacyl-CoA + NAD(+) = a 3-oxoacyl-CoA + NADH + H(+) [RHEA:22432]
Other members. Genes: FOM92_14840 (A0A553WCE3), FOM92_08030 (A0A553WKV3)
